# Pyrimidine metabolism - Streptococcus sobrinus
KEGG pathway ssob00240
Organism: Streptococcus sobrinus (Prokaryotes > Bacteria > Bacilli > Streptococcus)
Derived from the reference map by orthology, which does not show that the pathway is active here.
Class: Metabolism > Nucleotide metabolism

[Pyrimidine deoxyribonucleotide biosynthesis, UDP => dTTP (module M00938, complete in this genome)]
1. UDP => dUDP. dUDP + Thioredoxin disulfide + H2O <=> Thioredoxin + UDP (R02018, EC 1.17.4.1). Catalysed by ribonucleoside-diphosphate reductase alpha chain: DK181_03375; ribonucleoside-diphosphate reductase beta chain: DK181_03370.
2. dUDP <=> dUTP. ATP + dUDP <=> ADP + dUTP (R02331, EC 2.7.4.6). Catalysed by nucleoside-diphosphate kinase: DK181_06810.
3. dUTP => dUMP. dUTP + H2O <=> dUMP + Diphosphate (R02100, EC 3.6.1.23). Catalysed by dUTP diphosphatase: DK181_09675.
4. dUMP => dTMP. dUMP + 5,10-Methylenetetrahydrofolate <=> Dihydrofolate + dTMP (R02101, EC 2.1.1.45). Catalysed by thymidylate synthase: DK181_05745.
5. dTMP => dTDP. ATP + dTMP <=> ADP + dTDP (R02094, EC 2.7.4.9). Catalysed by dTMP kinase: DK181_02485.
6. dTDP <=> dTTP. ATP + dTDP <=> ADP + dTTP (R02093, EC 2.7.4.6). Catalysed by nucleoside-diphosphate kinase: DK181_06810.

[Pyrimidine ribonucleotide biosynthesis, UMP => UDP/UTP,CDP/CTP (module M00052, complete in this genome)]
1. UMP <=> UDP. ATP + UMP <=> ADP + UDP (R00158, EC 2.7.4.22). Catalysed by uridylate kinase: DK181_02685.
2. UDP <=> UTP. ATP + UDP <=> ADP + UTP (R00156, EC 2.7.4.6). Catalysed by nucleoside-diphosphate kinase: DK181_06810.
3. UTP => CTP. ATP + UTP + Ammonia <=> ADP + Orthophosphate + CTP (R00571, EC 6.3.4.2). Catalysed by CTP synthase: DK181_01045. Alternatively: ATP + UTP + L-Glutamine + H2O <=> ADP + Orthophosphate + CTP + L-Glutamate (R00573, EC 6.3.4.2). Catalysed by CTP synthase: DK181_01045.
4. CTP <=> CDP. ATP + CDP <=> ADP + CTP (R00570, EC 2.7.4.6). Catalysed by nucleoside-diphosphate kinase: DK181_06810.

[Deoxyribonucleotide biosynthesis, ADP/GDP/CDP/UDP => dATP/dGTP/dCTP/dUTP (module M00053, complete in this genome)]
1. ADP => dADP. dADP + Thioredoxin disulfide + H2O <=> Thioredoxin + ADP (R02017, EC 1.17.4.1). Catalysed by ribonucleoside-diphosphate reductase alpha chain: DK181_03375; ribonucleoside-diphosphate reductase beta chain: DK181_03370.
2. dADP => dATP. ATP + dADP <=> ADP + dATP (R01137, EC 2.7.4.6). Catalysed by nucleoside-diphosphate kinase: DK181_06810.
3. New starting compound: GDP => dGDP. dGDP + Thioredoxin disulfide + H2O <=> GDP + Thioredoxin (R02019, EC 1.17.4.1). Catalysed by ribonucleoside-diphosphate reductase alpha chain: DK181_03375; ribonucleoside-diphosphate reductase beta chain: DK181_03370.
4. dGDP => dGTP. ATP + dGDP <=> ADP + dGTP (R01857, EC 2.7.4.6). Catalysed by nucleoside-diphosphate kinase: DK181_06810.
5. New starting compound: CDP => dCDP. dCDP + Thioredoxin disulfide + H2O <=> Thioredoxin + CDP (R02024, EC 1.17.4.1). Catalysed by ribonucleoside-diphosphate reductase alpha chain: DK181_03375; ribonucleoside-diphosphate reductase beta chain: DK181_03370.
6. dCDP <=> dCTP. ATP + dCDP <=> ADP + dCTP (R02326, EC 2.7.4.6). Catalysed by nucleoside-diphosphate kinase: DK181_06810.
7. New starting compound: UDP => dUDP. Reaction R02018 (DK181_03375, DK181_03370), as in step 1 of module M00938.
8. dUDP <=> dUTP. Reaction R02331 (DK181_06810), as in step 2 of module M00938.

[De novo pyrimidine biosynthesis, glutamine (+ PRPP) => UMP (module M00051, partly present)]
1. L-Glutamine => Carbamoyl phosphate. 2 ATP + L-Glutamine + HCO3- + H2O <=> 2 ADP + Orthophosphate + L-Glutamate + Carbamoyl phosphate (R00575, EC 6.3.5.5). Catalysed by carbamoyl-phosphate synthase large subunit: DK181_04960; carbamoyl-phosphate synthase small subunit: DK181_04955.
2. Carbamoyl phosphate => N-Carbamoyl-L-aspartate. Carbamoyl phosphate + L-Aspartate <=> Orthophosphate + N-Carbamoyl-L-aspartate (R01397, EC 2.1.3.2). Catalysed by aspartate carbamoyltransferase catalytic subunit: DK181_04950.
3. N-Carbamoyl-L-aspartate <=> (S)-Dihydroorotate. (S)-Dihydroorotate + H2O <=> N-Carbamoyl-L-aspartate (R01993, EC 3.5.2.3). Catalysed by dihydroorotase: DK181_03970.
4. (S)-Dihydroorotate <=> Orotate. (S)-Dihydroorotate + Fumarate <=> Orotate + Succinate (R01867, EC 1.3.98.1). Catalysed by dihydroorotate dehydrogenase (fumarate): DK181_07280. Alternatively: (S)-Dihydroorotate + NAD+ <=> Orotate + H+ + NADH (R01869, EC 1.3.1.14). Catalysed by dihydroorotate dehydrogenase electron transfer subunit: DK181_03935; dihydroorotate dehydrogenase (NAD+) catalytic subunit: DK181_03940.
5. Orotate + 5-Phospho-alpha-D-ribose 1-diphosphate <=> Orotidine 5'-phosphate. Orotidine 5'-phosphate + Diphosphate <=> Orotate + 5-Phospho-alpha-D-ribose 1-diphosphate (R01870, EC 2.4.2.10). Catalysed by orotate phosphoribosyltransferase: DK181_03950.
6. Orotidine 5'-phosphate => UMP. Orotidine 5'-phosphate <=> UMP + CO2 (R00965, EC 4.1.1.23). Catalysed by orotidine-5'-phosphate decarboxylase: DK181_03945.

[Further reactions]
- 3-Oxopropanoate => 3-Hydroxypropanoate. 3-Hydroxypropanoate + NADP+ <=> 3-Oxopropanoate + NADPH + H+ (R09289, EC 1.1.1.-). Catalysed by 3-hydroxy acid dehydrogenase / malonic semialdehyde reductase: DK181_05780.
- Uracil => UMP. UMP + Diphosphate <=> Uracil + 5-Phospho-alpha-D-ribose 1-diphosphate (R00966, EC 2.4.2.9). Catalysed by uracil phosphoribosyltransferase: DK181_08600; pyrimidine operon attenuation protein / uracil phosphoribosyltransferase: DK181_04940.
- UMP => Uridine. UMP + H2O <=> Uridine + Orthophosphate (R00963, EC 3.1.3.5, 3.1.3.-). Catalysed by 2',3'-cyclic-nucleotide 2'-phosphodiesterase / 3'-nucleotidase / 5'-nucleotidase: DK181_03975; pyrimidine 5'-nucleotidase: DK181_04815.
- Uridine => UMP. ATP + Uridine <=> ADP + UMP (R00964, EC 2.7.1.48). Catalysed by uridine kinase: DK181_04535.
- Uridine => UMP. UTP + Uridine <=> UDP + UMP (R00967). Catalysed by uridine kinase: DK181_04535.
- Uridine => UMP. GTP + Uridine <=> GDP + UMP (R00968, EC 2.7.1.48). Catalysed by uridine kinase: DK181_04535.
- Uridine => UMP. ITP + Uridine <=> IDP + UMP (R00970). Catalysed by uridine kinase: DK181_04535.
- Uridine <=> Uracil. Uridine + Orthophosphate <=> Uracil + alpha-D-Ribose 1-phosphate (R01876, EC 2.4.2.2). Catalysed by pyrimidine-nucleoside phosphorylase: deoA (DK181_06325).
- Uridine => UMP. dGTP + Uridine <=> dGDP + UMP (R01880). Catalysed by uridine kinase: DK181_04535.
- Uridine => UMP. dTTP + Uridine <=> dTDP + UMP (R02097). Catalysed by uridine kinase: DK181_04535.
- Uridine => UMP. dCTP + Uridine <=> dCDP + UMP (R02327). Catalysed by uridine kinase: DK181_04535.
- Uridine => UMP. dUTP + Uridine <=> dUDP + UMP (R02332). Catalysed by uridine kinase: DK181_04535.
- dUMP => dUDP. ATP + dUMP <=> ADP + dUDP (R02098, EC 2.7.4.9). Catalysed by dTMP kinase: DK181_02485.
- dUMP => Deoxyuridine. dUMP + H2O <=> Deoxyuridine + Orthophosphate (R02102, EC 3.1.3.5, 3.1.3.-). Catalysed by 2',3'-cyclic-nucleotide 2'-phosphodiesterase / 3'-nucleotidase / 5'-nucleotidase: DK181_03975; pyrimidine 5'-nucleotidase: DK181_04815.
- Deoxyuridine => dUMP. ATP + Deoxyuridine <=> ADP + dUMP (R02099, EC 2.7.1.21). Catalysed by thymidine kinase: DK181_05210.
- Deoxyuridine <=> Uracil. Deoxyuridine + Orthophosphate <=> Uracil + 2-Deoxy-D-ribose 1-phosphate (R02484, EC 2.4.2.2). Catalysed by pyrimidine-nucleoside phosphorylase: deoA.
- dTMP => Thymidine. dTMP + H2O <=> Thymidine + Orthophosphate (R01569, EC 3.1.3.5, 3.1.3.-). Catalysed by 2',3'-cyclic-nucleotide 2'-phosphodiesterase / 3'-nucleotidase / 5'-nucleotidase: DK181_03975; pyrimidine 5'-nucleotidase: DK181_04815.
- Thymidine => dTMP. ATP + Thymidine <=> ADP + dTMP (R01567, EC 2.7.1.21). Catalysed by thymidine kinase: DK181_05210.
- Thymidine <=> Thymine + 2-Deoxy-D-ribose 1-phosphate. Thymidine + Orthophosphate <=> Thymine + 2-Deoxy-D-ribose 1-phosphate (R01570, EC 2.4.2.2). Catalysed by pyrimidine-nucleoside phosphorylase: deoA.
- UTP => dUTP. UTP + Formate <=> dUTP + CO2 + H2O (R11635, EC 1.1.98.6). Catalysed by ribonucleoside-triphosphate reductase (formate): DK181_10100.
- Cytosine <=> Cytidine. Cytidine + Orthophosphate <=> Cytosine + alpha-D-Ribose 1-phosphate (R02296, EC 2.4.2.2). Catalysed by pyrimidine-nucleoside phosphorylase: deoA.
- Cytidine => CMP. ATP + Cytidine <=> ADP + CMP (R00513, EC 2.7.1.48). Catalysed by uridine kinase: DK181_04535.
- CMP => Cytidine. CMP + H2O <=> Cytidine + Orthophosphate (R00511, EC 3.1.3.5, 3.1.3.-). Catalysed by 2',3'-cyclic-nucleotide 2'-phosphodiesterase / 3'-nucleotidase / 5'-nucleotidase: DK181_03975; pyrimidine 5'-nucleotidase: DK181_04815.
- Cytidine => CMP. UTP + Cytidine <=> UDP + CMP (R00516). Catalysed by uridine kinase: DK181_04535.
- CMP <=> CDP. ATP + CMP <=> ADP + CDP (R00512, EC 2.7.4.25). Catalysed by CMP/dCMP kinase: DK181_06775.
- dCMP => dUMP. dCMP + H2O <=> dUMP + Ammonia (R01663, EC 3.5.4.12). Catalysed by dCMP deaminase: DK181_02090.
- dCMP => Deoxycytidine. dCMP + H2O <=> Deoxycytidine + Orthophosphate (R01664, EC 3.1.3.5, 3.1.3.-). Catalysed by 2',3'-cyclic-nucleotide 2'-phosphodiesterase / 3'-nucleotidase / 5'-nucleotidase: DK181_03975; pyrimidine 5'-nucleotidase: DK181_04815.
- dCMP <=> dCDP. ATP + dCMP <=> ADP + dCDP (R01665, EC 2.7.4.25). Catalysed by CMP/dCMP kinase: DK181_06775.
- 2'-Deoxy-5-hydroxymethylcytidine-5'-diphosphate => 2'-Deoxy-5-hydroxymethylcytidine-5'-triphosphate. 2'-Deoxy-5-hydroxymethylcytidine-5'-diphosphate + ATP <=> 2'-Deoxy-5-hydroxymethylcytidine-5'-triphosphate + ADP (R00139, EC 2.7.4.6). Catalysed by nucleoside-diphosphate kinase: DK181_06810.
- Deoxycytidine => Deoxyuridine. Deoxycytidine + H2O <=> Deoxyuridine + Ammonia (R02485, EC 3.5.4.5). Catalysed by cytidine deaminase: DK181_06315.
- Cytidine => CMP. GTP + Cytidine <=> GDP + CMP (R00517, EC 2.7.1.48). Catalysed by uridine kinase: DK181_04535.
- Cytidine => CMP. dATP + Cytidine <=> dADP + CMP (R01548). Catalysed by uridine kinase: DK181_04535.
- Cytidine => Uridine. Cytidine + H2O <=> Uridine + Ammonia (R01878, EC 3.5.4.5). Catalysed by cytidine deaminase: DK181_06315.
- Cytidine => CMP. dGTP + Cytidine <=> dGDP + CMP (R02091). Catalysed by uridine kinase: DK181_04535.
- Cytidine => CMP. dCTP + Cytidine <=> dCDP + CMP (R02371). Catalysed by uridine kinase: DK181_04535.
- Cytidine => CMP. dUTP + Cytidine <=> dUDP + CMP (R02372). Catalysed by uridine kinase: DK181_04535.
- CTP => dCTP. CTP + Formate <=> dCTP + CO2 + H2O (R11636, EC 1.1.98.6). Catalysed by ribonucleoside-triphosphate reductase (formate): DK181_10100.
- 2',3'-Cyclic UMP => 3'-UMP. 2',3'-Cyclic UMP + H2O <=> 3'-UMP (R03538, EC 3.1.4.16). Catalysed by 2',3'-cyclic-nucleotide 2'-phosphodiesterase / 3'-nucleotidase: DK181_01290; 2',3'-cyclic-nucleotide 2'-phosphodiesterase / 3'-nucleotidase / 5'-nucleotidase: DK181_03975.
- 3'-UMP => Uridine. 3'-UMP + H2O <=> Uridine + Orthophosphate (R01877, EC 3.1.3.6). Catalysed by 2',3'-cyclic-nucleotide 2'-phosphodiesterase / 3'-nucleotidase: DK181_01290; 2',3'-cyclic-nucleotide 2'-phosphodiesterase / 3'-nucleotidase / 5'-nucleotidase: DK181_03975.
- 2',3'-Cyclic CMP => 3'-CMP. 2',3'-Cyclic CMP + H2O <=> 3'-CMP (R03929, EC 3.1.4.16). Catalysed by 2',3'-cyclic-nucleotide 2'-phosphodiesterase / 3'-nucleotidase: DK181_01290; 2',3'-cyclic-nucleotide 2'-phosphodiesterase / 3'-nucleotidase / 5'-nucleotidase: DK181_03975.
- 3'-CMP => Cytidine. 3'-CMP + H2O <=> Cytidine + Orthophosphate (R02370, EC 3.1.3.6). Catalysed by 2',3'-cyclic-nucleotide 2'-phosphodiesterase / 3'-nucleotidase: DK181_01290; 2',3'-cyclic-nucleotide 2'-phosphodiesterase / 3'-nucleotidase / 5'-nucleotidase: DK181_03975.

[Modules complete in this genome]
- Pyrimidine ribonucleotide biosynthesis, UMP => UDP/UTP,CDP/CTP (M00052)
- Deoxyribonucleotide biosynthesis, ADP/GDP/CDP/UDP => dATP/dGTP/dCTP/dUTP (M00053)
- Pyrimidine deoxyribonucleotide biosynthesis, UDP => dTTP (M00938)
